Organism: Aspergillus pseudonomiae. Proteins placed by automatic annotation (unreviewed entries).

Sub-pathway: L-kynurenine from L-tryptophan
Step 2 of 2: arylformamidase (EC 3.5.1.9). Genes: BDV37DRAFT_68072 (A0A5N6I8I2)
  N-formyl-L-kynurenine + H2O = L-kynurenine + formate + H(+) [RHEA:13009]

Pathway: L-tryptophan degradation via kynurenine pathway (amino-acid degradation) in Aspergillus pseudonomiae.
